tRNA modification in Parascardovia denticolens DSM 10105 JCM 12538

Genome GCF_001042675.1 (Actinomycetota); 26 of 67 orthologous groups present.

- DusA, tRNA-dihydrouridine synthase (COG0042; EC 1.3.1.91): PSDT_RS02170 (WP_048349444.1, 378 aa)
- MiaA, tRNA A37 N6-isopentenylltransferase MiaA (COG0324; EC 2.5.1.75): PSDT_RS03665 (WP_006290452.1, 331 aa)
- MiaB, tRNA A37 methylthiotransferase MiaB (COG0621; EC 2.8.4.3): PSDT_RS03660 (WP_006290453.1, 501 aa)
- TsaB, tRNA A37 threonylcarbamoyladenosine modification protein TsaB (COG1214): PSDT_RS02955 (WP_006290523.1, 379 aa)
- TsaC, tRNA A37 threonylcarbamoyladenosine synthetase subunit TsaC/SUA5/YrdC (COG0009; EC 2.7.7.87): PSDT_RS05475 (WP_006288936.1, 291 aa)
- TsaD, tRNA A37 threonylcarbamoyltransferase TsaD (COG0533; EC 2.3.1.234): PSDT_RS02965 (WP_006289945.1, 348 aa)
- TsaE, tRNA A37 threonylcarbamoyladenosine biosynthesis protein TsaE (COG0802): PSDT_RS02950 (WP_036737436.1, 200 aa)
- TcdA, tRNA A37 threonylcarbamoyladenosine dehydratase (COG1179): PSDT_RS02010 (WP_006290623.1, 122 aa)
- TrmB, tRNA G46 N7-methylase TrmB (COG0220; EC 2.1.1.33): PSDT_RS05735 (WP_006288882.1, 315 aa)
- TrmD, tRNA G37 N-methylase TrmD (COG0336; EC 2.1.1.228): PSDT_RS01815 (WP_006289718.1, 280 aa)
- PcnB, tRNA nucleotidyltransferase/poly(A) polymerase (COG0617; EC 2.7.7.72): PSDT_RS07730 (WP_006288471.1, 485 aa)
- QueE, 7-carboxy-7-deazaguanine synthase NrdG/QueE (COG0602; EC:4.3.99.3): PSDT_RS07110 (WP_006288596.1, 238 aa)
- Gcd14, tRNA A58 N-methylase Trm61 (COG2519; EC 2.1.1.220): PSDT_RS04290 (WP_006289167.1, 335 aa)
- SpoU, tRNA G18 (ribose-2'-O)-methylase SpoU (COG0566; EC 2.1.1.34): PSDT_RS00165 (WP_036737499.1, 325 aa), PSDT_RS02600 (WP_006289877.1, 330 aa), PSDT_RS04380 (WP_006289149.1, 302 aa), PSDT_RS05270 (WP_006288974.1, 247 aa)
- TadA, tRNA(Arg) A34 adenosine deaminase TadA (COG0590; EC 3.5.4.33): PSDT_RS07515 (WP_006288518.1, 158 aa)
- RluF, tRNA(Tyr)-35 pseudouridylate synthase RluF (COG1187): PSDT_RS04065 (WP_006289220.1, 257 aa)
- Tgt, Queuine/archaeosine tRNA-ribosyltransferase (COG0343; EC 2.4.2.29): PSDT_RS00405 (WP_006288384.1, 427 aa)
- TilS, tRNA(Ile)-lysidine synthase TilS/MesJ or tRNA-C32 2-thiocytidine synthase TtcA (COG0037; EC 6.3.4.19;EC 2.8.1.-): PSDT_RS05710 (WP_006288886.1, 408 aa)
- Trm4, tRNA-C34 or C48 C5-methylase Trm4/Trm9 (COG0144; EC:2.1.1.229;EC 2.1.1.-): PSDT_RS06565 (WP_006288715.1, 540 aa)
- TrmA, tRNA/tmRNA/rRNA uracil-C5-methylase, TrmA/RlmC/RlmD family (COG2265; EC 2.1.1.35;EC 2.1.1.189;EC 2.1.1.190): PSDT_RS03530 (WP_006289330.1, 457 aa)
- Dcm, tRNA-C38 C5-methylase DNMT2/TRDMT1 (COG0270; EC 2.1.1.204): PSDT_RS08440 (WP_197540487.1, 359 aa)
- TapT, tRNA-U47 aminocarboxypropyltransferase TapT (COG1187; EC:2.5.1.25): PSDT_RS04065 (WP_006289220.1, 257 aa)
- TrmL, tRNA(Leu) C34 or U34 (ribose-2'-O)-methylase TrmL, contains SPOUT domain (COG0219; EC 2.1.1.207): PSDT_RS05995 (WP_006288837.1, 231 aa)
- TrmR, tRNA 5-hydroxyU34 O-methylase TrmR/YrrM (COG4122; EC 2.1.1.-): PSDT_RS02995 (WP_006289949.1, 231 aa)
- TruA, tRNA-U38,U39,U40 pseudouridine synthase TruA (COG0101; EC 5.4.99.12): PSDT_RS06635 (WP_006288705.1, 338 aa)
- TruB, tRNA-U55 pseudouridine synthase TruB (COG0130; EC 5.4.99.25): PSDT_RS06850 (WP_006288647.1, 326 aa)
Not found in this genome: MiaE (COG4445), Bud32 (COG3642), Pcc1 (COG2892), Trm11 (COG1041), MnmA (COG0482), MnmC (COG4121), MnmE (COG0486), MnmG (COG0445), QueA (COG0809), QueC (COG0603), QueD (COG0720), QueFC (COG0780), QueG (COG1600), CCA1 (COG1746), Cgi121 (COG1617), Pus10 (COG1258), SEN2 (COG1676), SelU (COG2603), Tan1 (COG1818), Thg1 (COG4021), TiaS (COG1571), TmcA (COG1444), TmcAL (COG1323), Trl1 (COG5324), Trm5 (COG2520), Trm7 (COG0293), TrmFO (COG1206), TrmJ (COG0565), CmoB (COG0500), CmoM (COG2227), TrmK (COG2384), TrmN6 (COG4123), TrmO (COG1720), TrmY (COG1901), Trm1 (COG1867), Trm10 (COG2419), Trm14 (COG0116), TruD (COG0585), Tyw1 (COG0731), Tyw3 (COG1590),  (COG2117)
